MapMan bin: Cell cycle organisation > mitosis and meiosis > meiotic recombination > meiotic crossover > FANCM-MHF DNA remodeling complex > component MHF2
Species: Musa acuminata
Database: MapMan bin assignment (PLAZA 5.0)
Identifier: 13.3.5.5.4.3
Parent bin: Cell cycle organisation > mitosis and meiosis > meiotic recombination > meiotic crossover > FANCM-MHF DNA remodeling complex

Genes assigned to this bin (1):
- Ma06_g29930
